A KEGG organism pathway
Organism: Methylococcus mesophilus (Prokaryotes > Bacteria > other Gammaproteobacteria > Methylococcus)
Projected from a reference pathway through KEGG orthologs, so not all of it need apply to this organism.

## Reactions
L-Leucine <=> 4-Methyl-2-oxopentanoate. L-Leucine + 2-Oxoglutarate <=> 4-Methyl-2-oxopentanoate + L-Glutamate (R01090, EC 2.6.1.42). Catalysed by branched-chain amino acid aminotransferase: OOT43_16945.
Enzyme N6-(dihydrolipoyl)lysine => Enzyme N6-(lipoyl)lysine. Enzyme N6-(dihydrolipoyl)lysine + NAD+ <=> Enzyme N6-(lipoyl)lysine + NADH + H+ (R07618, EC 1.8.1.4). Catalysed by dihydrolipoyl dehydrogenase: lpdA (OOT43_13560).
(S)-3-Hydroxyisobutyrate <=> (S)-Methylmalonate semialdehyde. (S)-3-Hydroxyisobutyrate + NAD+ <=> (S)-Methylmalonate semialdehyde + NADH + H+ (R05066, EC 1.1.1.31). Catalysed by 3-hydroxyisobutyrate dehydrogenase: OOT43_05855.
L-Valine <=> 3-Methyl-2-oxobutanoic acid. L-Valine + 2-Oxoglutarate <=> 3-Methyl-2-oxobutanoic acid + L-Glutamate (R01214, EC 2.6.1.42). Catalysed by branched-chain amino acid aminotransferase: OOT43_16945.
L-Isoleucine <=> (S)-3-Methyl-2-oxopentanoic acid. L-Isoleucine + 2-Oxoglutarate <=> (S)-3-Methyl-2-oxopentanoic acid + L-Glutamate (R02199, EC 2.6.1.42). Catalysed by branched-chain amino acid aminotransferase: OOT43_16945.

This pathway is Valine, leucine and isoleucine degradation - Methylococcus mesophilus.
KEGG pathway mmeo00280
Class: Metabolism > Amino acid metabolism
